Organism: Corynebacterium maris DSM 45190. Proteins placed by automatic annotation (unreviewed entries).

Sub-pathway: IMP from 5-formamido-1-(5-phospho-D-ribosyl)imidazole-4-carboxamide
Step 1 of 1: IMP cyclohydrolase (EC 3.5.4.10); phosphoribosylaminoimidazolecarboxamide formyltransferase (EC 2.1.2.3). Genes: purH (B841_04010, S5T147)
  IMP + H2O = 5-formamido-1-(5-phospho-D-ribosyl)imidazole-4-carboxamide [RHEA:18445]
  (6R)-10-formyltetrahydrofolate + 5-amino-1-(5-phospho-beta-D-ribosyl)imidazole-4-carboxamide = 5-formamido-1-(5-phospho-D-ribosyl)imidazole-4-carboxamide + (6S)-5,6,7,8-tetrahydrofolate [RHEA:22192]

Sub-pathway: N(1)-(5-phospho-D-ribosyl)glycinamide from 5-phospho-alpha-D-ribose 1-diphosphate
Step 1 of 2: amidophosphoribosyltransferase (EC 2.4.2.14). Genes: purF (B841_10920, S5TL97)
  5-phospho-beta-D-ribosylamine + L-glutamate + diphosphate = 5-phospho-alpha-D-ribose 1-diphosphate + L-glutamine + H2O [RHEA:14905]
Step 2 of 2: phosphoribosylamine--glycine ligase (EC 6.3.4.13). Genes: purD (B841_11000, S5SX39)
  5-phospho-beta-D-ribosylamine + glycine + ATP = N(1)-(5-phospho-beta-D-ribosyl)glycinamide + ADP + phosphate + H(+) [RHEA:17453]

Sub-pathway: N(2)-formyl-N(1)-(5-phospho-D-ribosyl)glycinamide from N(1)-(5-phospho-D-ribosyl)glycinamide (10-formyl THF route)
Step 1 of 1: phosphoribosylglycinamide formyltransferase 1 (EC 2.1.2.2). Genes: purN (B841_04005, S5ST01)
  N(1)-(5-phospho-beta-D-ribosyl)glycinamide + (6R)-10-formyltetrahydrofolate = N(2)-formyl-N(1)-(5-phospho-beta-D-ribosyl)glycinamide + (6S)-5,6,7,8-tetrahydrofolate + H(+) [RHEA:15053]

Sub-pathway: N(2)-formyl-N(1)-(5-phospho-D-ribosyl)glycinamide from N(1)-(5-phospho-D-ribosyl)glycinamide (formate route)
Step 1 of 1: phosphoribosylglycinamide formyltransferase 2 (EC 6.3.1.21). Genes: purT (B841_11530, S5TM53)
  N(1)-(5-phospho-beta-D-ribosyl)glycinamide + formate + ATP = N(2)-formyl-N(1)-(5-phospho-beta-D-ribosyl)glycinamide + ADP + phosphate + H(+) [RHEA:24829]

Sub-pathway: 5-amino-1-(5-phospho-D-ribosyl)imidazole from N(2)-formyl-N(1)-(5-phospho-D-ribosyl)glycinamide
Step 1 of 2: phosphoribosylformylglycinamidine synthase (EC 6.3.5.3). Genes: purL (B841_10945, S5TLA2)
  N(2)-formyl-N(1)-(5-phospho-beta-D-ribosyl)glycinamide + L-glutamine + ATP + H2O = 2-formamido-N(1)-(5-O-phospho-beta-D-ribosyl)acetamidine + L-glutamate + ADP + phosphate + H(+) [RHEA:17129]
Step 1 of 2: phosphoribosylformylglycinamidine synthase (EC 6.3.5.3); glutaminase (EC 3.5.1.2). Genes: purQ (B841_10950, S5SX32)
  N(2)-formyl-N(1)-(5-phospho-beta-D-ribosyl)glycinamide + L-glutamine + ATP + H2O = 2-formamido-N(1)-(5-O-phospho-beta-D-ribosyl)acetamidine + L-glutamate + ADP + phosphate + H(+) [RHEA:17129]
  L-glutamine + H2O = L-glutamate + NH4(+) [RHEA:15889]
Step 2 of 2: phosphoribosylformylglycinamidine cyclo-ligase (EC 6.3.3.1). Genes: purM (B841_10915, S5T4V6)
  2-formamido-N(1)-(5-O-phospho-beta-D-ribosyl)acetamidine + ATP = 5-amino-1-(5-phospho-beta-D-ribosyl)imidazole + ADP + phosphate + H(+) [RHEA:23032]

Sub-pathway: 5-amino-1-(5-phospho-D-ribosyl)imidazole-4-carboxylate from 5-amino-1-(5-phospho-D-ribosyl)imidazole (N5-CAIR route)
Step 1 of 2: 5-(carboxyamino)imidazole ribonucleotide synthase (EC 6.3.4.18). Genes: purK (B841_03370, S5SSY3)
  5-amino-1-(5-phospho-beta-D-ribosyl)imidazole + hydrogencarbonate + ATP = 5-carboxyamino-1-(5-phospho-D-ribosyl)imidazole + ADP + phosphate + 2 H(+) [RHEA:19317]
Step 2 of 2: 5-(carboxyamino)imidazole ribonucleotide mutase (EC 5.4.99.18). Genes: purE (B841_03375, S5THH9)
  5-carboxyamino-1-(5-phospho-D-ribosyl)imidazole + H(+) = 5-amino-1-(5-phospho-D-ribosyl)imidazole-4-carboxylate [RHEA:13193]

Sub-pathway: 5-amino-1-(5-phospho-D-ribosyl)imidazole-4-carboxamide from 5-amino-1-(5-phospho-D-ribosyl)imidazole-4-carboxylate
Step 1 of 2: phosphoribosylaminoimidazolesuccinocarboxamide synthase (EC 6.3.2.6). Genes: purC (B841_10985, S5SWQ5)
  5-amino-1-(5-phospho-D-ribosyl)imidazole-4-carboxylate + L-aspartate + ATP = (2S)-2-[5-amino-1-(5-phospho-beta-D-ribosyl)imidazole-4-carboxamido]succinate + ADP + phosphate + 2 H(+) [RHEA:22628]
Step 2 of 2: adenylosuccinate lyase (EC 4.3.2.2). Genes: B841_10990 (S5T4W8)
  N(6)-(1,2-dicarboxyethyl)-AMP = fumarate + AMP [RHEA:16853]
  (2S)-2-[5-amino-1-(5-phospho-beta-D-ribosyl)imidazole-4-carboxamido]succinate = 5-amino-1-(5-phospho-beta-D-ribosyl)imidazole-4-carboxamide + fumarate [RHEA:23920]

Sub-pathway: formate from 10-formyl-5,6,7,8-tetrahydrofolate
Step 1 of 1: formyltetrahydrofolate deformylase (EC 3.5.1.10). Genes: purU (B841_01750, S5TGN1)
  (6R)-10-formyltetrahydrofolate + H2O = (6S)-5,6,7,8-tetrahydrofolate + formate + H(+) [RHEA:19833]

Pathway: IMP biosynthesis via de novo pathway (purine metabolism) in Corynebacterium maris DSM 45190.
